A KEGG organism pathway
Organism: Nocardiopsis changdeensis (Prokaryotes > Bacteria > Actinomycetota > Nocardiopsis)
Genes are placed on KEGG's reference pathway by orthology. The organism may not use every step.
Only part of this genome's gene assignments is listed here.

[Reactions]
- Malonyl-CoA => Dodecanoyl-[acyl-carrier protein]. Malonyl-CoA + Acetyl-CoA <=> Dodecanoyl-[acyl-carrier protein] (R11671). Catalysed by 3-oxoacyl-[acyl-carrier protein] reductase: KGD84_11305, KGD84_11685, KGD84_13570, KGD84_16375, KGD84_21020, KGD84_22060, fabG (KGD84_24920), KGD84_30280; [acyl-carrier-protein] S-malonyltransferase: KGD84_10535.

This pathway is Prodigiosin biosynthesis - Nocardiopsis changdeensis.
KEGG pathway ncg00333
Class: Metabolism > Biosynthesis of other secondary metabolites
